Gut microbiome atlas model msp_1436: Methane metabolism
Organism: unclassified Collinsella (metagenomic species pangenome msp_1436)
3 reactions.
The model file names no subsystems; reactions are grouped by the subsystem or pathway that their identifiers have in BiGG, VMH, KEGG or MetaCyc, so a group may be only a fragment of its pathway.

1. Hydrogen:(acceptor) oxidoreductase (rxn06299), EC 1.12.98.1
   Coenzyme F420 + H2 => Reduced coenzyme F420  (cytosol)

2. ATP:D-fructose-6-phosphate 1-phosphotransferase (rxn00545), EC 2.7.1.11
   ATP + D-fructose-6-phosphate => ADP + D-fructose-1,6-bisphosphate  (cytosol)

3. D-Fructose-1,6-bisphosphate 1-phosphohydrolase (rxn00549), EC 3.1.3.11
   H2O + D-fructose-1,6-bisphosphate => Phosphate + H+ + D-fructose-6-phosphate  (cytosol)